L-ornithine biosynthesis I

Organism: Chlamydomonas reinhardtii
Source: ChlamyCyc 9.0 (computationally predicted pathway/genome database)

Identifier: GLUTORN-PWY
Pathway class: L-Ornithine Biosynthesis
Part of: L-arginine biosynthesis I (via L-ornithine)
Linked pathways: L-ornithine -> L-arginine biosynthesis I (via L-ornithine)
Evidence: computational

Summary:
Supporting evidence for this pathway in Chlamydomonas reinhardtii: This pathway is on the list of Common Viridiplantae Pathways (CVP) generated for the COMET project, which includes pathways that are thought to be present in all or most Viridiplantae species including algae. All UPP pathways are automatically imported into databases regardless of Pathologic predictions.

Summary from MetaCyc:

General Background

While the amino acid L-ornithine is not involved directly in protein synthesis, it is an important intermediate in many metabolic pathways, such as the urea cycle and the biosynthesis of several compounds, including arginine (see L-arginine biosynthesis I (via L-ornithine) and L-arginine biosynthesis II (acetyl cycle)), proline (see L-proline biosynthesis III (from L-ornithine) and L-proline biosynthesis II (from arginine)), and putrescine (putrescine biosynthesis III), which leads to the biosynthesis of other polyamines and pyrimidines. It is also involved in ornithine lipid biosynthesis.

This pathway documents the synthesis of L-ornithine from L-glutamate via N-acetylated intermediates. The presumed reason for the acetylation is that it prevents the spontaneous cyclization of glutamate derivatives, which leads to proline biosynthesis (see L-proline biosynthesis I), thus keeping the pathways leading to arginine and proline separate ([PMID 12633501] and references therein). 

Two alternative pathways have evolved, which differ in the way the key intermediate N-acetyl-L-glutamate (NAG) is formed, and in the way the acetyl group is removed from another intermediate, N-acetyl-L-ornithine. In this pathway, which is less common, NAG is formed by NAG synthase, and N-acetyl-L-ornithine is hydrolyzed by the enzyme acetylornithine deacetylase, forming L-ornithine and acetate. In the other pathway (see L-arginine biosynthesis II (acetyl cycle)), which is found in most of the prokaryotic and eukaryotic microbes investigated up to now, the two reactions are linked: the acetyl group which is removed from N-acetyl-L-ornithine is recycled onto L-glutamate, regenerating N-acetyl-L-glutamate (NAG). 

About This Pathway

This ornithine biosynthesis pathway has been found in the Enterobacteriaceae Escherichia coli and Salmonella enterica [PMID 3534538], the Vibrionaceae [PMID 10692366], the Gram-negative bacterium Myxococcus xanthus [PMID 9829957], and the archaeon Sulfolobus solfataricus. In it L-glutamate is acetylated to NAG by the enzyme N-acetylglutamate synthase, encoded by the EG10063 gene. The acetyl donor for this reaction is acetyl-CoA. NAG is then converted in several enzymatic steps to N-acetyl-L-ornithine. The acetyl group is removed in the form of acetate by the enzyme acetylornithine deacetylase, encoded by the EG11286 gene, resulting in L-ornithine.

Reaction steps:
1. L-glutamate + acetyl-CoA <=> H+ + N-acetyl-L-glutamate + coenzyme A (EC 2.3.1.1; N-ACETYLTRANSFER-RXN)
   enzyme: N-acetylglutamate synthase, encoded by Cre02.g144800, Cre16.g694850; evidence: computational
2. N-acetyl-L-glutamate + ATP <=> N-acetylglutamyl-phosphate + ADP (EC 2.7.2.8; ACETYLGLUTKIN-RXN)
   enzyme: acetylglutamate kinase, encoded by Cre01.g015000; evidence: computational
3. H+ + N-acetylglutamyl-phosphate + NADPH <=> N-acetyl-L-glutamate 5-semialdehyde + NADP+ + phosphate (EC 1.2.1.38; N-ACETYLGLUTPREDUCT-RXN)
   enzyme: N-acetylglutamylphosphate reductase, encoded by Cre03.g146187; evidence: computational
4. L-glutamate + N-acetyl-L-glutamate 5-semialdehyde <=> N-acetyl-L-ornithine + 2-oxoglutarate (EC 2.6.1.11; ACETYLORNTRANSAM-RXN)
   enzyme: N-acetylornithine aminotransferase, encoded by Cre06.g278163; evidence: computational
5. N-acetyl-L-ornithine + H2O <=> L-ornithine + acetate (EC 3.5.1.16; ACETYLORNDEACET-RXN)
   enzyme: acetylornithine deacetylase, encoded by Cre02.g105500; evidence: computational

Genes (6): Cre02.g144800, Cre16.g694850, Cre01.g015000, Cre03.g146187, Cre06.g278163, Cre02.g105500
